A KEGG organism pathway
Organism: Novibacillus thermophilus (Prokaryotes > Bacteria > Bacilli > Novibacillus)
The steps and any description are KEGG's general ones. This genome's genes are matched to them by orthology.

Reactions:
  UDP-N-acetyl-alpha-D-glucosamine => UDP-N-acetyl-3-(1-carboxyvinyl)-D-glucosamine. Phosphoenolpyruvate + UDP-N-acetyl-alpha-D-glucosamine <=> UDP-N-acetyl-3-(1-carboxyvinyl)-D-glucosamine + Orthophosphate (R00660, EC 2.5.1.7). Catalysed by UDP-N-acetylglucosamine 1-carboxyvinyltransferase: B0W44_17135, B0W44_16925.
  UDP-N-acetyl-3-(1-carboxyvinyl)-D-glucosamine => UDP-N-acetylmuramate. UDP-N-acetylmuramate + NAD+ <=> UDP-N-acetyl-3-(1-carboxyvinyl)-D-glucosamine + NADH + H+ (R03191, EC 1.3.1.98). Catalysed by UDP-N-acetylmuramate dehydrogenase: B0W44_06690.
  UDP-N-acetylmuramate => UDP-N-acetylmuramoyl-L-alanine. ATP + UDP-N-acetylmuramate + L-Alanine <=> ADP + Orthophosphate + UDP-N-acetylmuramoyl-L-alanine (R03193, EC 6.3.2.8). Catalysed by UDP-N-acetylmuramate--alanine ligase: B0W44_04715.
  UDP-N-acetylmuramoyl-L-alanine => UDP-N-acetylmuramoyl-L-alanyl-D-glutamate. ATP + UDP-N-acetylmuramoyl-L-alanine + D-Glutamate <=> ADP + Orthophosphate + UDP-N-acetylmuramoyl-L-alanyl-D-glutamate (R02783, EC 6.3.2.9). Catalysed by UDP-N-acetylmuramoylalanine--D-glutamate ligase: B0W44_06675.
  UDP-N-acetylmuramoyl-L-alanyl-gamma-D-glutamyl-L-lysine + D-Alanyl-D-alanine => UDPMurNAc(oyl-L-Ala-D-gamma-Glu-L-Lys-D-Ala-D-Ala). ATP + UDP-N-acetylmuramoyl-L-alanyl-gamma-D-glutamyl-L-lysine + D-Alanyl-D-alanine <=> ADP + Orthophosphate + UDPMurNAc(oyl-L-Ala-D-gamma-Glu-L-Lys-D-Ala-D-Ala) (R04573, EC 6.3.2.10). Catalysed by UDP-N-acetylmuramoyl-tripeptide--D-alanyl-D-alanine ligase: B0W44_14395, B0W44_06665.
  UDPMurNAc(oyl-L-Ala-D-gamma-Glu-L-Lys-D-Ala-D-Ala) + di-trans,poly-cis-Undecaprenyl phosphate => MurAc(oyl-L-Ala-D-gamma-Glu-L-Lys-D-Ala-D-Ala)-diphospho-undecaprenol. UDPMurNAc(oyl-L-Ala-D-gamma-Glu-L-Lys-D-Ala-D-Ala) + di-trans,poly-cis-Undecaprenyl phosphate <=> UMP + MurAc(oyl-L-Ala-D-gamma-Glu-L-Lys-D-Ala-D-Ala)-diphospho-undecaprenol (R05629, EC 2.7.8.13). Catalysed by phospho-N-acetylmuramoyl-pentapeptide-transferase: B0W44_06670.
  MurAc(oyl-L-Ala-D-gamma-Glu-L-Lys-D-Ala-D-Ala)-diphospho-undecaprenol => Undecaprenyl-diphospho-N-acetylmuramoyl-(N-acetylglucosamine)-L-alanyl-gamma-D-glutamyl-L-lysyl-D-alanyl-D-alanine. MurAc(oyl-L-Ala-D-gamma-Glu-L-Lys-D-Ala-D-Ala)-diphospho-undecaprenol + UDP-N-acetyl-alpha-D-glucosamine <=> Undecaprenyl-diphospho-N-acetylmuramoyl-(N-acetylglucosamine)-L-alanyl-gamma-D-glutamyl-L-lysyl-D-alanyl-D-alanine + UDP (R05662, EC 2.4.1.227). Catalysed by UDP-N-acetylglucosamine--N-acetylmuramyl-(pentapeptide) pyrophosphoryl-undecaprenol N-acetylglucosamine transferase: B0W44_06685.
  UDP-N-acetylmuramoyl-L-alanyl-D-glutamate => UDP-N-acetylmuramoyl-L-alanyl-gamma-D-glutamyl-meso-2,6-diaminopimelate. ATP + UDP-N-acetylmuramoyl-L-alanyl-D-glutamate + meso-2,6-Diaminoheptanedioate <=> ADP + Orthophosphate + UDP-N-acetylmuramoyl-L-alanyl-gamma-D-glutamyl-meso-2,6-diaminopimelate (R02788, EC 6.3.2.13). Catalysed by UDP-N-acetylmuramoyl-L-alanyl-D-glutamate--2,6-diaminopimelate ligase: B0W44_06660.
  UDP-N-acetylmuramoyl-L-alanyl-gamma-D-glutamyl-meso-2,6-diaminopimelate + D-Alanyl-D-alanine => UDP-N-acetylmuramoyl-L-alanyl-D-glutamyl-6-carboxy-L-lysyl-D-alanyl-D-alanine. ATP + UDP-N-acetylmuramoyl-L-alanyl-gamma-D-glutamyl-meso-2,6-diaminopimelate + D-Alanyl-D-alanine <=> ADP + Orthophosphate + UDP-N-acetylmuramoyl-L-alanyl-D-glutamyl-6-carboxy-L-lysyl-D-alanyl-D-alanine (R04617, EC 6.3.2.10). Catalysed by UDP-N-acetylmuramoyl-tripeptide--D-alanyl-D-alanine ligase: B0W44_14395, B0W44_06665.
  UDP-N-acetylmuramoyl-L-alanyl-D-glutamyl-6-carboxy-L-lysyl-D-alanyl-D-alanine + di-trans,poly-cis-Undecaprenyl phosphate => Undecaprenyl-diphospho-N-acetylmuramoyl-L-alanyl-D-glutamyl-meso-2,6-diaminopimeloyl-D-alanyl-D-alanine. UDP-N-acetylmuramoyl-L-alanyl-D-glutamyl-6-carboxy-L-lysyl-D-alanyl-D-alanine + di-trans,poly-cis-Undecaprenyl phosphate <=> UMP + Undecaprenyl-diphospho-N-acetylmuramoyl-L-alanyl-D-glutamyl-meso-2,6-diaminopimeloyl-D-alanyl-D-alanine (R05630, EC 2.7.8.13). Catalysed by phospho-N-acetylmuramoyl-pentapeptide-transferase: B0W44_06670.
  Undecaprenyl-diphospho-N-acetylmuramoyl-L-alanyl-D-glutamyl-meso-2,6-diaminopimeloyl-D-alanyl-D-alanine => Undecaprenyl-diphospho-N-acetylmuramoyl-(N-acetylglucosamine)-L-alanyl-D-glutamyl-meso-2,6-diaminopimeloyl-D-alanyl-D-alanine. Undecaprenyl-diphospho-N-acetylmuramoyl-L-alanyl-D-glutamyl-meso-2,6-diaminopimeloyl-D-alanyl-D-alanine + UDP-N-acetyl-alpha-D-glucosamine <=> Undecaprenyl-diphospho-N-acetylmuramoyl-(N-acetylglucosamine)-L-alanyl-D-glutamyl-meso-2,6-diaminopimeloyl-D-alanyl-D-alanine + UDP (R05032, EC 2.4.1.227). Catalysed by UDP-N-acetylglucosamine--N-acetylmuramyl-(pentapeptide) pyrophosphoryl-undecaprenol N-acetylglucosamine transferase: B0W44_06685.
  UDP-N-acetyl-3-(1-carboxyvinyl)-D-glucosamine => UDP-N-acetylmuramate. UDP-N-acetylmuramate + NADP+ <=> UDP-N-acetyl-3-(1-carboxyvinyl)-D-glucosamine + NADPH + H+ (R03192, EC 1.3.1.98). Catalysed by UDP-N-acetylmuramate dehydrogenase: B0W44_06690.
  D-Alanine <=> D-Alanyl-D-alanine. ATP + 2 D-Alanine <=> ADP + Orthophosphate + D-Alanyl-D-alanine (R01150, EC 6.3.2.4). Catalysed by D-alanine-D-alanine ligase: B0W44_04520.
  trans,trans-Farnesyl diphosphate => di-trans,poly-cis-Undecaprenyl diphosphate. trans,trans-Farnesyl diphosphate + 8 Isopentenyl diphosphate <=> di-trans,poly-cis-Undecaprenyl diphosphate + 8 Diphosphate (R06447, EC 2.5.1.31). Catalysed by undecaprenyl diphosphate synthase: B0W44_15005.
  di-trans,poly-cis-Undecaprenyl diphosphate => di-trans,poly-cis-Undecaprenyl phosphate. di-trans,poly-cis-Undecaprenyl diphosphate + H2O <=> di-trans,poly-cis-Undecaprenyl phosphate + Orthophosphate (R05627, EC 3.6.1.27). Catalysed by undecaprenyl-diphosphatase: B0W44_02820.

Other genes on the map:
  B0W44_08595: hypothetical protein [K12555; EC 2.4.99.28, 3.4.16.4]
  B0W44_17310: hypothetical protein [K21464; EC 2.4.99.28, 3.4.16.4]
  B0W44_11460: hypothetical protein [K05515; EC 3.4.16.4]
  B0W44_06655: stage V sporulation protein D [K08384]
  B0W44_00065: hypothetical protein [K07258; EC 3.4.16.4]
  B0W44_03140: hypothetical protein [K07258; EC 3.4.16.4]
  B0W44_13525: D-alanyl-D-alanine carboxypeptidase [K07258; EC 3.4.16.4]
  B0W44_11805: hypothetical protein [K21469; EC 3.4.16.4]
  B0W44_01390: hypothetical protein [K07260; EC 3.4.17.14]
  B0W44_07325: hypothetical protein [K04478; EC 2.4.99.28]
  B0W44_10280: hypothetical protein [K03693]
  B0W44_10290: hypothetical protein [K03693]

The pathway described above: Peptidoglycan biosynthesis - Novibacillus thermophilus
KEGG pathway ntr00550
Class: Metabolism > Glycan biosynthesis and metabolism

Peptidoglycan is a macromolecule made of long aminosugar strands cross-linked by short peptides. It forms the cell wall in bacteria surrounding the cytoplasmic membrane. The glycan strands are typically comprised of repeating N-acetylglucosamine (GlcNAc) and N-acetylmuramic acid (MurNAc) disaccharides. Each MurNAc is linked to a peptide of three to five amino acid residues. Disaccharide subunits are first assembled on the cytoplasmic side of the bacterial membrane on a polyisoprenoid anchor (lipid I and II). Polymerization of disaccharide subunits by transglycosylases and cross-linking of glycan strands by transpeptidases occur on the other side of the membrane. Bacterial cell wall biosynthesis inhibitors form a major class of antibiotics.
